L-serine biosynthesis in Natranaerovirga pectinivora

Class: Amino-acid biosynthesis. Proteins placed by automatic annotation (unreviewed entries).

Sub-pathway: L-serine from 3-phospho-D-glycerate
Step 1 of 3: phosphoglycerate dehydrogenase (EC 1.1.1.95); 2-oxoglutarate reductase (EC 1.1.1.399). Genes: EDC18_102354 (A0A4R3MQZ0)
  (2R)-3-phosphoglycerate + NAD(+) = 3-phosphooxypyruvate + NADH + H(+) [RHEA:12641]
  (R)-2-hydroxyglutarate + NAD(+) = 2-oxoglutarate + NADH + H(+) [RHEA:49612]
Step 2 of 3: phosphoserine transaminase (EC 2.6.1.52). Genes: serC (EDC18_102353, A0A4R3MMX5)
  O-phospho-L-serine + 2-oxoglutarate = 3-phosphooxypyruvate + L-glutamate [RHEA:14329]
  4-(phosphooxy)-L-threonine + 2-oxoglutarate = (R)-3-hydroxy-2-oxo-4-phosphooxybutanoate + L-glutamate [RHEA:16573]
